Tetrahydrofolate interconversion in Paeniglutamicibacter gangotriensis Lz1y

Class: One-carbon metabolism. Proteins placed by automatic annotation (unreviewed entries).

Member: glycine hydroxymethyltransferase (EC 2.1.2.1). Genes: glyA_2 (ADIAG_02784, M7MS44), glyA_1 (ADIAG_01891, M7NIT2), glyA (ADIAG_01489, M7NLT3)
  (6R)-5,10-methylene-5,6,7,8-tetrahydrofolate + glycine + H2O = (6S)-5,6,7,8-tetrahydrofolate + L-serine [RHEA:15481]
Member: methylenetetrahydrofolate reductase (NADH) (EC 1.5.1.54); methylenetetrahydrofolate reductase [NAD(P)H] (EC 1.5.1.20). Genes: ADIAG_03233 (M7NFZ8), ADIAG_01504 (M7NLU7)
  (6S)-5-methyl-5,6,7,8-tetrahydrofolate + NAD(+) = (6R)-5,10-methylene-5,6,7,8-tetrahydrofolate + NADH + H(+) [RHEA:19821]
Member: formate--tetrahydrofolate ligase (EC 6.3.4.3). Genes: fhs (ADIAG_00101, M7NNG4)
  (6S)-5,6,7,8-tetrahydrofolate + formate + ATP = (6R)-10-formyltetrahydrofolate + ADP + phosphate [RHEA:20221]
Member: methenyltetrahydrofolate cyclohydrolase (EC 3.5.4.9); methylenetetrahydrofolate dehydrogenase (NADP(+)) (EC 1.5.1.5). Genes: folD (ADIAG_01488, M7MSU8)
  (6R)-5,10-methenyltetrahydrofolate + H2O = (6R)-10-formyltetrahydrofolate + H(+) [RHEA:23700]
  (6R)-5,10-methylene-5,6,7,8-tetrahydrofolate + NADP(+) = (6R)-5,10-methenyltetrahydrofolate + NADPH [RHEA:22812]
Other members. Genes: ADIAG_00364 (M7MZ83)
